Pathway: Ubiquitin mediated proteolysis - Galeopterus variegatus (Sunda flying lemur)
KEGG pathway gvr04120
Organism: Galeopterus variegatus (Sunda flying lemur) (Eukaryotes > Animals > Mammals > Dermoptera)
Genes are placed on KEGG's reference pathway by orthology. The organism may not use every step.
Class: Genetic Information Processing > Folding, sorting and degradation

Genes
* CDC34 (103600236): ubiquitin-conjugating enzyme E2 R1 [K02207; EC 2.3.2.23]
* UBE2R2 (103606340): ubiquitin-conjugating enzyme E2 R2 isoform X1 [K02207; EC 2.3.2.23]
* UBA52 (103606030): ubiquitin-60S ribosomal protein L40 [K02927]
* RPS27A (103595441): ubiquitin-40S ribosomal protein S27a [K02977]
* 103583634: S-phase kinase-associated protein 1-like [K03094]
* SKP1 (103592397): S-phase kinase-associated protein 1 [K03094]
* 103605443: LOW QUALITY PROTEIN: S-phase kinase-associated protein 1-like [K03094]
* TRAF6 (103601167): TNF receptor-associated factor 6 [K03175; EC 2.3.2.27]
* UBA1 (103592331): ubiquitin-like modifier-activating enzyme 1 isoform X1 [K03178; EC 6.2.1.45]
* 103608787: LOW QUALITY PROTEIN: ubiquitin-like modifier-activating enzyme 1 [K03178; EC 6.2.1.45]
* CUL1 (103592393): cullin-1 [K03347]
* ANAPC1 (103592413): anaphase-promoting complex subunit 1 isoform X1 [K03348]
* ANAPC2 (103593494): anaphase-promoting complex subunit 2 [K03349]
* CDC27 (103582008): cell division cycle protein 27 homolog [K03350]
* ANAPC4 (103594030): anaphase-promoting complex subunit 4 isoform X1 [K03351]
* ANAPC5 (103588690): anaphase-promoting complex subunit 5 isoform X1 [K03352]
* CDC16 (103598617): cell division cycle protein 16 homolog isoform X1 [K03353]
* ANAPC7 (103588682): anaphase-promoting complex subunit 7 isoform X1 [K03354]
* CDC23 (103590547): cell division cycle protein 23 homolog isoform X1 [K03355]
* 103594690: anaphase-promoting complex subunit 10-like [K03357]
* ANAPC11 (103593332): anaphase-promoting complex subunit 11 [K03358]
* CDC26 (103587269): anaphase-promoting complex subunit CDC26 [K03359]
* FBXW11 (103590184): F-box/WD repeat-containing protein 11 isoform X1 [K03362]
* BTRC (103598080): F-box/WD repeat-containing protein 1A isoform X1 [K03362]
* CDC20 (103598282): cell division cycle protein 20 homolog [K03363]
* FZR1 (103598839): cell division cycle 20-like protein 1, cofactor of APC complex [K03364]
* RBX1 (103585666): E3 ubiquitin-protein ligase RBX1 [K03868; EC 2.3.2.32]
* CUL3 (103603804): cullin-3 [K03869]
* CUL2 (103604482): cullin-2 [K03870]
* VHL (103607322): von Hippel-Lindau disease tumor suppressor [K03871]
* 103587032: transcription elongation factor B polypeptide 1-like [K03872]
* ELOC (103595473): transcription elongation factor B polypeptide 1 [K03872]
* ELOB (103585383): transcription elongation factor B polypeptide 2 [K03873]
* SKP2 (103597559): S-phase kinase-associated protein 2 isoform X1 [K03875]
* MAP3K1 (103600330): mitogen-activated protein kinase kinase kinase 1 [K04416; EC 2.7.11.25]
* SIAH1 (103597337): E3 ubiquitin-protein ligase SIAH1 [K04506; EC 2.3.2.27]
* 103592199: ubiquitin-conjugating enzyme E2 L3 [K04552; EC 2.3.2.23]
* 103592204: ubiquitin-conjugating enzyme E2 L3-like [K04552; EC 2.3.2.23]
* 103598060: ubiquitin-conjugating enzyme E2 L3-like isoform X1 [K04552; EC 2.3.2.23]
* UBE2L6 (103605958): ubiquitin/ISG15-conjugating enzyme E2 L6 [K04553; EC 2.3.2.23]
* UBE2J2 (103594868): ubiquitin-conjugating enzyme E2 J2 isoform X1 [K04554; EC 2.3.2.23]
* UBE2G2 (103599326): ubiquitin-conjugating enzyme E2 G2 [K04555; EC 2.3.2.23]
* UBE2K (103585061): ubiquitin-conjugating enzyme E2 K [K04649; EC 2.3.2.23]
* SMURF2 (103593824): E3 ubiquitin-protein ligase SMURF2 [K04678; EC 2.3.2.26]
* SMURF1 (103599236): E3 ubiquitin-protein ligase SMURF1 [K04678; EC 2.3.2.26]
* SOCS1 (103609392): LOW QUALITY PROTEIN: suppressor of cytokine signaling 1 [K04694]
* SOCS3 (103595966): suppressor of cytokine signaling 3 [K04696]
* PIAS1 (103591329): E3 SUMO-protein ligase PIAS1 [K04706; EC 2.3.2.-]
* 103587552: LOW QUALITY PROTEIN: E3 ubiquitin-protein ligase CBL-like [K04707; EC 2.3.2.27]
* CBL (103592896): E3 ubiquitin-protein ligase CBL [K04707; EC 2.3.2.27]
* XIAP (103608053): E3 ubiquitin-protein ligase XIAP [K04725; EC 2.3.2.27]
* 103610749: E3 ubiquitin-protein ligase XIAP-like [K04725; EC 2.3.2.27]
* WWP2 (103586592): NEDD4-like E3 ubiquitin-protein ligase WWP2 isoform X1 [K05630; EC 2.3.2.26]
* ITCH (103589303): E3 ubiquitin-protein ligase Itchy homolog [K05632; EC 2.3.2.26]
* WWP1 (103590373): NEDD4-like E3 ubiquitin-protein ligase WWP1 [K05633; EC 2.3.2.26]
* MDM2 (103601365): E3 ubiquitin-protein ligase Mdm2 isoform X1 [K06643; EC 2.3.2.27]
* UBE2C (103589587): ubiquitin-conjugating enzyme E2 C isoform X1 [K06688; EC 2.3.2.23]
* 103593880: ubiquitin-conjugating enzyme E2 D2-like [K06689; EC 2.3.2.23]
* UBE2D1 (103596509): ubiquitin-conjugating enzyme E2 D1 isoform X1 [K06689; EC 2.3.2.23]
* UBE2D3 (103597042): ubiquitin-conjugating enzyme E2 D3 isoform X1 [K06689; EC 2.3.2.23]
* 103603088: ubiquitin-conjugating enzyme E2 D2-like [K06689; EC 2.3.2.23]
* RHOBTB1 (103585616): Rho-related BTB domain-containing protein 1/2 [K07868]
* RHOBTB2 (103592517): Rho-related BTB domain-containing protein 1/2 [K07868]
* 103609736: Rho-related BTB domain-containing protein 1/2 [K07868]
* MID1 (103589307): E3 ubiquitin-protein ligase Midline-1 [K08285; EC 2.3.2.27]
* UBB (103588961): polyubiquitin-B [K08770]
* UBC (103591776): polyubiquitin-C [K08770]
* STUB1 (103595711): E3 ubiquitin-protein ligase CHIP [K09561; EC 2.3.2.27]
* PML (103588070): protein PML isoform X1 [K10054; EC 2.3.2.-]
* FBXO2 (103605348): F-box protein 2 [K10099]
* DDB2 (103592096): DNA damage-binding protein 2 [K10140]
* COP1 (103598929): E3 ubiquitin-protein ligase RFWD2 [K10143; EC 2.3.2.27]
* RCHY1 (103586149): RING finger and CHY zinc finger domain-containing protein 1 isoform X1 [K10144; EC 2.3.2.27]
* FBXW7 (103590376): F-box and WD-40 domain protein 7 [K10260]
* FBXW8 (103585266): F-box and WD-40 domain protein 8 [K10264]
* FBXO4 (103606689): F-box protein 4 [K10291]
* KLHL9 (103582460): kelch-like protein 9/13 [K10447]
* KLHL13 (103603402): kelch-like protein 9/13 [K10447]
* KEAP1 (103581203): kelch-like ECH-associated protein 1 [K10456]
* ERCC8 (103604880): DNA excision repair protein ERCC-8 isoform X1 [K10570]
* DET1 (103585722): de-etiolated-1 [K10571]
* UBE2A (103589286): ubiquitin-conjugating enzyme E2 A [K10573; EC 2.3.2.23]
* UBE2B (103591168): ubiquitin-conjugating enzyme E2 B isoform X1 [K10574; EC 2.3.2.23]
* UBE2G1 (103587523): ubiquitin-conjugating enzyme E2 G1 [K10575; EC 2.3.2.23]
* UBE2H (103591903): ubiquitin-conjugating enzyme E2 H isoform X1 [K10576; EC 2.3.2.23]
* UBE2I (103597388): SUMO-conjugating enzyme UBC9 isoform X1 [K10577]
* UBE2J1 (103586078): ubiquitin-conjugating enzyme E2 J1 [K10578; EC 2.3.2.23]
* UBE2M (103595541): NEDD8-conjugating enzyme Ubc12 [K10579; EC 2.3.2.34]
* UBE2N (103605324): ubiquitin-conjugating enzyme E2 N [K10580; EC 2.3.2.23]
* UBE2O (103605506): ubiquitin-conjugating enzyme E2 O isoform X1 [K10581; EC 2.3.2.24]
* UBE2Q2 (103590687): ubiquitin-conjugating enzyme E2 Q2 isoform X1 [K10582; EC 2.3.2.23]
* UBE2QL1 (103606311): ubiquitin-conjugating enzyme E2Q-like protein 1 [K10582; EC 2.3.2.23]
* UBE2Q1 (103608432): ubiquitin-conjugating enzyme E2 Q1 [K10582; EC 2.3.2.23]
* UBE2S (103606733): ubiquitin-conjugating enzyme E2 S [K10583; EC 2.3.2.23]
* UBE2U (103609141): ubiquitin-conjugating enzyme E2 U [K10584; EC 2.3.2.23]
* UBE2Z (103587449): ubiquitin-conjugating enzyme E2 Z [K10585; EC 2.3.2.23]
* BIRC6 (103587630): baculoviral IAP repeat-containing protein 6 isoform X1 [K10586; EC 2.3.2.23]
* UBE3A (103602252): ubiquitin-protein ligase E3A isoform X1 [K10587; EC 2.3.2.26]
* UBE3B (103599377): ubiquitin-protein ligase E3B [K10588; EC 2.3.2.26]
* UBE3C (103599592): ubiquitin-protein ligase E3C [K10589; EC 2.3.2.26]
* TRIP12 (103598673): E3 ubiquitin-protein ligase TRIP12 isoform X1 [K10590; EC 2.3.2.26]
* NEDD4 (103599968): E3 ubiquitin-protein ligase NEDD4 isoform X1 [K10591; EC 2.3.2.26]
* HUWE1 (103600436): E3 ubiquitin-protein ligase HUWE1 isoform X1 [K10592; EC 2.3.2.26]
* UBR5 (103593728): E3 ubiquitin-protein ligase UBR5 [K10593; EC 2.3.2.26]
* HERC1 (103587412): probable E3 ubiquitin-protein ligase HERC1 [K10594; EC 2.3.2.26]
* HERC2 (103603403): E3 ubiquitin-protein ligase HERC2 [K10595; EC 2.3.2.26]
* UBE4A (103592272): ubiquitin conjugation factor E4 A [K10596; EC 2.3.2.27]
* UBE4B (103587370): ubiquitin conjugation factor E4 B isoform X1 [K10597; EC 2.3.2.27]
* PPIL2 (103592201): LOW QUALITY PROTEIN: peptidyl-prolyl cis-trans isomerase-like 2 [K10598; EC 5.2.1.8]
* PRPF19 (103601223): pre-mRNA-processing factor 19 [K10599; EC 2.3.2.27]
* UBOX5 (103588828): RING finger protein 37 isoform X1 [K10600; EC 2.3.2.27]
* SYVN1 (103596373): E3 ubiquitin-protein ligase synoviolin isoform X1 [K10601; EC 2.3.2.27]
* NHLRC1 (103587071): E3 ubiquitin-protein ligase NHLRC1 [K10602; EC 2.3.2.27]
* AIRE (103586424): autoimmune regulator [K10603]
* MGRN1 (103587599): E3 ubiquitin-protein ligase MGRN1 isoform X1 [K10604; EC 2.3.2.27]
* BRCA1 (103589870): breast cancer type 1 susceptibility protein [K10605; EC 2.3.2.27]
* FANCL (103605633): E3 ubiquitin-protein ligase FANCL [K10606; EC 2.3.2.27]
* TRIM32 (103605562): E3 ubiquitin-protein ligase TRIM32 [K10607; EC 2.3.2.27]
* 103583304: LOW QUALITY PROTEIN: E3 ubiquitin-protein ligase TRIM37-like [K10608; EC 2.3.2.27]
* 103598675: LOW QUALITY PROTEIN: E3 ubiquitin-protein ligase TRIM37-like [K10608; EC 2.3.2.27]
* CUL4A (103590640): cullin-4A [K10609]
* CUL4B (103602915): cullin-4B isoform X1 [K10609]
* DDB1 (103592901): DNA damage-binding protein 1 [K10610]
* 103583982: RING-box protein 2 [K10611]
* RNF7 (103602290): RING-box protein 2 [K10611]
* CUL5 (103597514): cullin-5 [K10612]
* CUL7 (103585747): cullin-7 isoform X1 [K10613]
* HERC3 (103597261): probable E3 ubiquitin-protein ligase HERC3 isoform X1 [K10614; EC 2.3.2.26]
* HERC4 (103585978): probable E3 ubiquitin-protein ligase HERC4 isoform X1 [K10615; EC 2.3.2.26]
* SAE1 (103599628): SUMO-activating enzyme subunit 1 [K10684; EC 6.2.1.45]
* UBA2 (103592104): SUMO-activating enzyme subunit 2 [K10685; EC 6.2.1.45]
* UBA3 (103586068): NEDD8-activating enzyme E1 catalytic subunit [K10686; EC 6.2.1.64]
* 103594435: NEDD8-conjugating enzyme UBE2F-like [K10687; EC 2.3.2.34]
* UBE2F (103601568): NEDD8-conjugating enzyme UBE2F [K10687; EC 2.3.2.34]
* UBE2W (103595488): ubiquitin-conjugating enzyme E2 W isoform X1 [K10688; EC 2.3.2.23, 2.3.2.25]
* UBA7 (103589542): ubiquitin-like modifier-activating enzyme 7 [K10698; EC 6.2.1.45]
* UBA6 (103602895): ubiquitin-like modifier-activating enzyme 6 [K10699; EC 6.2.1.45]
* ANAPC13 (103586871): anaphase-promoting complex subunit 13 [K12456]
* NEDD4L (103588516): E3 ubiquitin-protein ligase NEDD4-like isoform X1 [K13305; EC 2.3.2.26]
* BIRC2 (103596078): baculoviral IAP repeat-containing protein 2 [K16060]
* BIRC3 (103596079): baculoviral IAP repeat-containing protein 3 [K16060]
* BIRC7 (103596970): baculoviral IAP repeat-containing protein 7 [K16061]
* PIAS2 (103598592): E3 SUMO-protein ligase PIAS2 [K16063; EC 2.3.2.-]
* PIAS3 (103595871): E3 SUMO-protein ligase PIAS3 [K16064; EC 2.3.2.-]
* PIAS4 (103600169): E3 SUMO-protein ligase PIAS4 [K16065; EC 2.3.2.27]
* UBE2E3 (103597107): ubiquitin-conjugating enzyme E2 E3 [K20217; EC 2.3.2.23]
* UBE2E1 (103597309): ubiquitin-conjugating enzyme E2 E1 [K20217; EC 2.3.2.23]
* 103597329: ubiquitin-conjugating enzyme E2 E2 [K20217; EC 2.3.2.23]
* CBLB (103597898): E3 ubiquitin-protein ligase CBL-B [K22517; EC 2.3.2.27]
* CBLC (103601567): E3 ubiquitin-protein ligase CBL-C [K22518; EC 2.3.2.27]
* ANAPC15 (103585876): anaphase-promoting complex subunit 15 [K25228]
* ANAPC16 (103598481): anaphase-promoting complex subunit 16 [K25229]
* 103598916: anaphase-promoting complex subunit 16-like [K25229]
